L-tyrosine biosynthesis in Colletotrichum incanum

Class: Amino-acid biosynthesis. Proteins placed by automatic annotation (unreviewed entries).

Sub-pathway: (4-hydroxyphenyl)pyruvate from prephenate (NADP(+) route)
Step 1 of 1: prephenate dehydrogenase (NADP(+)) (EC 1.3.1.13). Genes: CI238_09598 (A0A167EBT6)
  prephenate + NADP(+) = 3-(4-hydroxyphenyl)pyruvate + CO2 + NADPH [RHEA:21640]
